Aminoacyl-tRNA biosynthesis - Methylococcus geothermalis
KEGG pathway metu00970
Organism: Methylococcus geothermalis (Prokaryotes > Bacteria > other Gammaproteobacteria > Methylococcus)
Projected from a reference pathway through KEGG orthologs, so not all of it need apply to this organism.
Only part of this genome's gene assignments is listed here.
Class: Genetic Information Processing > Translation

Reactions
- L-Alanine => L-Alanyl-tRNA. ATP + L-Alanine + tRNA(Ala) <=> AMP + Diphosphate + L-Alanyl-tRNA (R03038, EC 6.1.1.7). Catalysed by alanyl-tRNA synthetase: alaS (GNH96_01485).
- L-Asparaginyl-tRNA(Asn) => L-Aspartyl-tRNA(Asn). L-Asparaginyl-tRNA(Asn) + L-Glutamate + Orthophosphate + ADP <=> L-Aspartyl-tRNA(Asn) + L-Glutamine + ATP + H2O (R04212, EC 6.3.5.6). Catalysed by aspartyl-tRNA(Asn)/glutamyl-tRNA(Gln) amidotransferase subunit A: gatA (GNH96_02810); aspartyl-tRNA(Asn)/glutamyl-tRNA(Gln) amidotransferase subunit B: gatB (GNH96_02805); aspartyl-tRNA(Asn)/glutamyl-tRNA(Gln) amidotransferase subunit C: gatC (GNH96_02815).
- L-Cysteine => L-Cysteinyl-tRNA(Cys). ATP + L-Cysteine + tRNA(Cys) <=> AMP + Diphosphate + L-Cysteinyl-tRNA(Cys) (R03650, EC 6.1.1.16). Catalysed by cysteinyl-tRNA synthetase: GNH96_13765.
- L-Glutamate => L-Glutamyl-tRNA(Gln). ATP + L-Glutamate + tRNA(Gln) <=> AMP + Diphosphate + L-Glutamyl-tRNA(Gln) (R03651, EC 6.1.1.24). Catalysed by nondiscriminating glutamyl-tRNA synthetase: GNH96_13760.
- Glutaminyl-tRNA => L-Glutamyl-tRNA(Gln). Glutaminyl-tRNA + L-Glutamate + Orthophosphate + ADP <=> L-Glutamyl-tRNA(Gln) + L-Glutamine + ATP + H2O (R03905, EC 6.3.5.7). Catalysed by aspartyl-tRNA(Asn)/glutamyl-tRNA(Gln) amidotransferase subunit A: gatA; aspartyl-tRNA(Asn)/glutamyl-tRNA(Gln) amidotransferase subunit B: gatB; aspartyl-tRNA(Asn)/glutamyl-tRNA(Gln) amidotransferase subunit C: gatC.
- Glycine => Glycyl-tRNA(Gly). ATP + Glycine + tRNA(Gly) <=> AMP + Diphosphate + Glycyl-tRNA(Gly) (R03654, EC 6.1.1.14). Catalysed by glycyl-tRNA synthetase alpha chain: glyQ (GNH96_06900).
- L-Histidine => L-Histidyl-tRNA(His). ATP + L-Histidine + tRNA(His) <=> AMP + Diphosphate + L-Histidyl-tRNA(His) (R03655, EC 6.1.1.21). Catalysed by histidyl-tRNA synthetase: hisS (GNH96_03405).
- L-Isoleucine => L-Isoleucyl-tRNA(Ile). ATP + L-Isoleucine + tRNA(Ile) <=> AMP + Diphosphate + L-Isoleucyl-tRNA(Ile) (R03656, EC 6.1.1.5). Catalysed by isoleucyl-tRNA synthetase: ileS (GNH96_08330).
- L-Lysine => L-Lysyl-tRNA. ATP + L-Lysine + tRNA(Lys) <=> AMP + Diphosphate + L-Lysyl-tRNA (R03658, EC 6.1.1.6). Catalysed by lysyl-tRNA synthetase, class II: lysS (GNH96_01860).
- L-Methionine => L-Methionyl-tRNA. ATP + L-Methionine + tRNA(Met) <=> AMP + Diphosphate + L-Methionyl-tRNA (R03659, EC 6.1.1.10). Catalysed by methionyl-tRNA synthetase: metG (GNH96_02445).
- L-Methionyl-tRNA + 10-Formyltetrahydrofolate <=> Tetrahydrofolate + N-Formylmethionyl-tRNA (R03940, EC 2.1.2.9). Catalysed by methionyl-tRNA formyltransferase: GNH96_03620.
- L-Phenylalanine => L-Phenylalanyl-tRNA(Phe). ATP + L-Phenylalanine + tRNA(Phe) <=> AMP + Diphosphate + L-Phenylalanyl-tRNA(Phe) (R03660, EC 6.1.1.20). Catalysed by phenylalanyl-tRNA synthetase alpha chain: pheS (GNH96_14855); phenylalanyl-tRNA synthetase beta chain: pheT (GNH96_14850).
- L-Serine => L-Seryl-tRNA(Ser). ATP + L-Serine + tRNA(Ser) <=> AMP + Diphosphate + L-Seryl-tRNA(Ser) (R03662, EC 6.1.1.11). Catalysed by seryl-tRNA synthetase: serS (GNH96_07290).
- L-Threonine => L-Threonyl-tRNA(Thr). ATP + L-Threonine + tRNA(Thr) <=> AMP + Diphosphate + L-Threonyl-tRNA(Thr) (R03663, EC 6.1.1.3). Catalysed by threonyl-tRNA synthetase: thrS (GNH96_14875).
- L-Valine => L-Valyl-tRNA(Val). ATP + L-Valine + tRNA(Val) <=> AMP + Diphosphate + L-Valyl-tRNA(Val) (R03665, EC 6.1.1.9). Catalysed by valyl-tRNA synthetase: GNH96_07975.
- L-Aspartate => L-Aspartyl-tRNA(Asp). tRNA(Asp) + L-Aspartate + ATP <=> L-Aspartyl-tRNA(Asp) + Diphosphate + AMP (R05577, EC 6.1.1.12). Catalysed by aspartyl-tRNA synthetase: aspS (GNH96_09795).
- L-Glutamate => L-Glutamyl-tRNA(Glu). tRNA(Glu) + L-Glutamate + ATP <=> L-Glutamyl-tRNA(Glu) + Diphosphate + AMP (R05578, EC 6.1.1.17, 6.1.1.24). Catalysed by glutamyl-tRNA synthetase: gltX (GNH96_06305); nondiscriminating glutamyl-tRNA synthetase: GNH96_13760.
- L-Serine => L-Seryl-tRNA(Sec). ATP + L-Serine + tRNA(Sec) <=> AMP + Diphosphate + L-Seryl-tRNA(Sec) (R08218, EC 6.1.1.11). Catalysed by seryl-tRNA synthetase: serS.
- L-Seryl-tRNA(Sec) => L-Selenocysteinyl-tRNA(Sec). L-Seryl-tRNA(Sec) + Selenophosphoric acid <=> L-Selenocysteinyl-tRNA(Sec) + Orthophosphate (R08219, EC 2.9.1.1). Catalysed by L-seryl-tRNA(Ser) seleniumtransferase: GNH96_04845.

Other genes on the map
- GNH96_08130: tRNA-Cys [K14222]
- GNH96_04835: tRNA-Sec [K14238]
